Butyrate Response Factor 1 (BRF1) binds and destabilizes mRNA

Organism: Canis familiaris
Source: Reactome R-CFA-450385; GO: regulation of mRNA stability (GO:0043488)

Inferred computationally, by protein orthology, from the curated human pathway; names of forms and residue numbers follow that pathway's proteins.

PMID: 16391004, 11719186, 15687258, 12704645, 12440953

Part of: Regulation of mRNA stability by proteins that bind AU-rich elements

Steps in order:

Step 1: Butyrate Response Factor1 (BRF1) binds AU-rich element in 3' UTR of mRNA
Reaction: ZFP36L1 + mRNA Transcript Targeted by BRF1 -> BRF1:mRNA Complex
Takes place in: cytosol
Where:
  BRF1:mRNA Complex = complex of ZFP36L1, mRNA Transcript Targeted by BRF1
PMID: 12198173, 18326031, 17030608, 15538381
Leads to: step 2

Step 2: BRF1 Complex recruits RNA degradation activities
Reaction: BRF1:mRNA Complex + Exosome Complex + DCP1A + XRN1 + DCP2 -> BRF1:mRNA Degradation Complex
Takes place in: cytosol
Where:
  Exosome Complex = complex of EXOSC2, DIS3, EXOSC1, Exosome Ring Hexamer, EXOSC3
  Exosome Ring Hexamer = complex of EXOSC5, EXOSC9, EXOSC6, EXOSC7, EXOSC4, EXOSC8(1-276)
  BRF1:mRNA Degradation Complex = complex of BRF1:mRNA Complex, Exosome Complex, DCP1A, XRN1, DCP2
PMID: 11719186, 15687258, 14976220, 17369404

Genes (14): DCP1A, DCP2, DIS3, EXOSC1, EXOSC2, EXOSC3, EXOSC4, EXOSC5, EXOSC6, EXOSC7, EXOSC8, EXOSC9, XRN1, ZFP36L1